Organism: Tricholaema leucomelas. Proteins placed by automatic annotation (unreviewed entries).

Other members. Genes: Pmvk (TRILEU_R03217, A0A852IEP6)

Pathway: isopentenyl diphosphate biosynthesis via mevalonate pathway (isoprenoid biosynthesis) in Tricholaema leucomelas.
